bis(guanylyl molybdenum cofactor) biosynthesis

Organism: Pseudomonas fluorescens SBW25
Source: PFLU216595Cyc 22.5 (computationally predicted pathway/genome database)

Identifier: PWY-7639
Synonyms: bisMGD biosynthesis; bis-MPT guanine dinucleotide cofactor biosynthesis
Pathway class: Cofactor, Prosthetic Group, Electron Carrier, and Vitamin Biosynthesis
Linked pathways: MoO2-molybdopterin cofactor -> molybdenum cofactor biosynthesis
Evidence: computational

Reactions in order:
1. MoO2-molybdopterin cofactor + molybdopterin + H+ => bis(molybdenum cofactor) + H2O (EC 2.10.1.M1; RXN-16457)
   enzyme: bis(molybdenum cofactor) synthase, encoded by PFLU_RS08620; evidence: computational, PMID 15189570
2. bis(molybdenum cofactor) + 2 GTP + 2 H+ => bis(guanylyl molybdopterin cofactor) + 2 diphosphate (EC 2.7.7.77; RXN-16456)
   enzyme: molybdenum cofactor guanylyltransferase, encoded by PFLU_RS08620

Genes (1): PFLU_RS08620
